A KEGG organism pathway
Organism: Vibrio pomeroyi YSX02
Derived from the reference map by orthology, which does not show that the pathway is active here.
Only part of this genome's gene assignments is listed here.

## Reaction sequence 1 (genes listed for only part of it)
1) GTP => (8S)-3',8-Cyclo-7,8-dihydroguanosine 5'-triphosphate. GTP + S-Adenosyl-L-methionine + Reduced acceptor <=> (8S)-3',8-Cyclo-7,8-dihydroguanosine 5'-triphosphate + 5'-Deoxyadenosine + L-Methionine + Acceptor (R09394, EC 4.1.99.22). Catalysed by GTP 3',8-cyclase: moaA (L0992_11040).
2) (8S)-3',8-Cyclo-7,8-dihydroguanosine 5'-triphosphate => Precursor Z. (8S)-3',8-Cyclo-7,8-dihydroguanosine 5'-triphosphate + H2O <=> Precursor Z + Diphosphate (R11372, EC 4.6.1.17). Catalysed by cyclic pyranopterin monophosphate synthase: moaC (L0992_11030).
3) Precursor Z => Molybdopterin. Precursor Z + 2 Thiocarboxy-[sulfur-carrier protein] <=> Molybdopterin + 2 Sulfur-carrier protein (R09395, EC 2.8.1.12). Catalysed by molybdopterin synthase catalytic subunit: moaE (L0992_11020).
4) Molybdopterin => Adenylated molybdopterin. ATP + Molybdopterin <=> Diphosphate + Adenylated molybdopterin (R09726, EC 2.7.7.75). Catalysed by molybdopterin adenylyltransferase: moaB (L0992_11035).
5) Adenylated molybdopterin => Molybdoenzyme molybdenum cofactor. Reaction R09735.

## Further reactions
7,8-Dihydroneopterin => 6-(Hydroxymethyl)-7,8-dihydropterin. 7,8-Dihydroneopterin <=> Glycolaldehyde + 6-(Hydroxymethyl)-7,8-dihydropterin (R03504, EC 4.1.2.25). Catalysed by 7,8-dihydroneopterin aldolase/epimerase/oxygenase: folB (L0992_02095).
6-(Hydroxymethyl)-7,8-dihydropterin => 6-Hydroxymethyl-7,8-dihydropterin diphosphate. ATP + 6-(Hydroxymethyl)-7,8-dihydropterin <=> AMP + 6-Hydroxymethyl-7,8-dihydropterin diphosphate (R03503, EC 2.7.6.3). Catalysed by 2-amino-4-hydroxy-6-hydroxymethyldihydropteridine diphosphokinase: folK (L0992_13215).
6-(Hydroxymethyl)-7,8-dihydropterin => Dihydropteroate. 6-(Hydroxymethyl)-7,8-dihydropterin + 4-Aminobenzoate <=> Dihydropteroate + H2O (R03066, EC 2.5.1.15). Catalysed by dihydropteroate synthase: folP (L0992_13010).
6-Hydroxymethyl-7,8-dihydropterin diphosphate => Dihydropteroate. 6-Hydroxymethyl-7,8-dihydropterin diphosphate + 4-Aminobenzoate <=> Diphosphate + Dihydropteroate (R03067, EC 2.5.1.15). Catalysed by dihydropteroate synthase: folP.
GTP => 2,5-Diamino-6-(5-phospho-D-ribosylamino)pyrimidin-4(3H)-one. GTP + 4 H2O <=> Formate + 2,5-Diamino-6-(5-phospho-D-ribosylamino)pyrimidin-4(3H)-one + 2 Orthophosphate (R00425, EC 3.5.4.25). Catalysed by 3,4-dihydroxy 2-butanone 4-phosphate synthase / GTP cyclohydrolase II: ribB (L0992_12515).
7-Carboxy-7-carbaguanine => 7-Cyano-7-carbaguanine. 2 ATP + Ammonia + 7-Carboxy-7-carbaguanine <=> 2 AMP + 2 Diphosphate + 7-Cyano-7-carbaguanine (R09978, EC 6.3.4.20). Catalysed by 7-cyano-7-deazaguanine synthase: queC (L0992_08810).
7-Cyano-7-carbaguanine => 7-Aminomethyl-7-carbaguanine. 7-Aminomethyl-7-carbaguanine + 2 NADP+ <=> 7-Cyano-7-carbaguanine + 2 NADPH + 2 H+ (R07605, EC 1.7.1.13). Catalysed by 7-cyano-7-deazaguanine reductase: queF (L0992_12410).
7,8-Dihydroneopterin => 7,8-Dihydroxanthopterin. 7,8-Dihydroneopterin + Oxygen <=> 7,8-Dihydroxanthopterin + Formate + Glycolaldehyde (R11037, EC 1.13.11.81). Catalysed by 7,8-dihydroneopterin aldolase/epimerase/oxygenase: folB.
7,8-Dihydroneopterin <=> 7,8-Dihydromonapterin (R11073, EC 5.1.99.8). Catalysed by 7,8-dihydroneopterin aldolase/epimerase/oxygenase: folB.
Chorismate => 4-Amino-4-deoxychorismate. Chorismate + L-Glutamine <=> 4-Amino-4-deoxychorismate + L-Glutamate (R01716, EC 2.6.1.85). Catalysed by para-aminobenzoate synthetase component I: pabB (L0992_06650).

This pathway is Folate biosynthesis - Vibrio pomeroyi YSX02.
KEGG pathway vpx00790
Class: Metabolism > Metabolism of cofactors and vitamins
